Spermidine biosynthesis in Petrotoga halophila DSM 16923

Class: Amine and polyamine biosynthesis. Proteins placed by automatic annotation (unreviewed entries).

Sub-pathway: spermidine from putrescine
Step 1 of 1: spermidine synthase (EC 2.5.1.16). Genes: speE (AA81_08920, A0A2S5EG69), speE (AA81_08735, A0A2S5EGA2)
  S-adenosyl 3-(methylsulfanyl)propylamine + putrescine = S-methyl-5'-thioadenosine + spermidine + H(+) [RHEA:12721]
